L-serine biosynthesis in Bifidobacterium animalis subsp. lactis AD011

Class: Amino-acid biosynthesis. Proteins placed by automatic annotation (unreviewed entries).

Sub-pathway: L-serine from 3-phospho-D-glycerate
Step 1 of 3: phosphoglycerate dehydrogenase (EC 1.1.1.95); 2-oxoglutarate reductase (EC 1.1.1.399). Genes: serA (BLA_0787, B8DSV0)
  (2R)-3-phosphoglycerate + NAD(+) = 3-phosphooxypyruvate + NADH + H(+) [RHEA:12641]
  (R)-2-hydroxyglutarate + NAD(+) = 2-oxoglutarate + NADH + H(+) [RHEA:49612]
Step 2 of 3: phosphoserine transaminase (EC 2.6.1.52). Genes: BLA_0429 (B8DW79)
  O-phospho-L-serine + 2-oxoglutarate = 3-phosphooxypyruvate + L-glutamate [RHEA:14329]
  4-(phosphooxy)-L-threonine + 2-oxoglutarate = (R)-3-hydroxy-2-oxo-4-phosphooxybutanoate + L-glutamate [RHEA:16573]
Step 3 of 3: phosphoserine phosphatase (EC 3.1.3.3). Genes: serB (BLA_1163, B8DTX2)
  O-phospho-D-serine + H2O = D-serine + phosphate [RHEA:24873]
  O-phospho-L-serine + H2O = L-serine + phosphate [RHEA:21208]
